DNA replication in Saccharomonospora viridis DSM 43017

Class: Genetic information processing. Proteins placed by automatic annotation (unreviewed entries).

Member: ribonucleoside-diphosphate reductase (EC 1.17.4.1). Genes: Svir_16400 (C7MT36), Svir_16410 (C7MT37)
  a 2'-deoxyribonucleoside 5'-diphosphate + [thioredoxin]-disulfide + H2O = a ribonucleoside 5'-diphosphate + [thioredoxin]-dithiol [RHEA:23252]
